Coenzyme metabolism > molybdenum cofactor biosynthesis > molybdenum ion insertion
Sorghum bicolor, MapMan bin assignment (PLAZA 5.0)

Identifier: 7.1.3
Parent bin: Coenzyme metabolism > molybdenum cofactor biosynthesis
Child terms with annotated genes: Coenzyme metabolism > molybdenum cofactor biosynthesis > molybdenum ion insertion > bifunctional molybdopterin adenylyltransferase and molybdenumtransferase (CNX1) (1)

Coenzyme metabolism > molybdenum cofactor biosynthesis > molybdenum ion insertion > bifunctional molybdopterin adenylyltransferase and molybdenumtransferase (CNX1) (1):
- LOC8070273 (molybdopterin biosynthesis protein CNX1)
